AMP biosynthesis via de novo pathway in Blautia obeum A2-162

Class: Purine metabolism. Proteins placed by automatic annotation (unreviewed entries).

Sub-pathway: AMP from IMP
Step 1 of 2: adenylosuccinate synthase (EC 6.3.4.4). Genes: purA (CK5_21490, D4LRV2)
  IMP + L-aspartate + GTP = N(6)-(1,2-dicarboxyethyl)-AMP + GDP + phosphate + 2 H(+) [RHEA:15753]
Step 2 of 2: adenylosuccinate lyase (EC 4.3.2.2). Genes: CK5_21480 (D4LRV1)
  (2S)-2-[5-amino-1-(5-phospho-beta-D-ribosyl)imidazole-4-carboxamido]succinate = 5-amino-1-(5-phospho-beta-D-ribosyl)imidazole-4-carboxamide + fumarate [RHEA:23920]
  N(6)-(1,2-dicarboxyethyl)-AMP = fumarate + AMP [RHEA:16853]
